Organism: Brassica rapa
Source: MapMan bin assignment (PLAZA 5.0)

Protein kinase component (1):
BraA09t37828Z

Kinase component (8):
BraA03t15238Z, BraA07t28385Z, BraA04t17448Z, BraA08t33713Z, BraA07t31363Z, BraA01t00468Z, BraA03t13641Z, BraA07t30692Z

Dynamically associated protein kinase (12):
BraA02t04714Z, BraA03t09452Z, BraA03t11451Z, BraA03t11836Z, BraA04t17763Z, BraA04t18471Z, BraA05t19645Z, BraA07t29645Z, BraA09t40291Z, BraA09t41966Z, BraA10t42876Z, BraA10t45364Z

MapMan bin: External stimuli response > pathogen > pattern-triggered immunity (PTI) network > bacterial elicitor response > FLS2-BAK1 flagellin receptor complex
Identifier: 26.9.1.1.1
Parent bin: External stimuli response > pathogen > pattern-triggered immunity (PTI) network > bacterial elicitor response
Child terms with annotated genes: External stimuli response > pathogen > pattern-triggered immunity (PTI) network > bacterial elicitor response > FLS2-BAK1 flagellin receptor complex > flagellin receptor protein kinase component (FLS2) (1); External stimuli response > pathogen > pattern-triggered immunity (PTI) network > bacterial elicitor response > FLS2-BAK1 flagellin receptor complex > co-receptor kinase component (BAK1) (8); External stimuli response > pathogen > pattern-triggered immunity (PTI) network > bacterial elicitor response > FLS2-BAK1 flagellin receptor complex > dynamically associated protein kinase (BIK1) (12)
